EMBL GEMs Rhodococcus defluvii Ca11: Valine, leucine, and isoleucine metabolism
Organism: Rhodococcus defluvii Ca11
18 reactions and 18 genes.
The model file names no subsystems; reactions are grouped by the subsystem or pathway that their identifiers have in BiGG, VMH, KEGG or MetaCyc, so a group may be only a fragment of its pathway.

1. 3-hydroxyisobutyryl-CoA hydrolase (3HBCOAHL), EC 3.1.2.4
   H2O + (S)-3-Hydroxyisobutyryl-CoA → CoA + H+ + 3-Hydroxy-2-methylpropanoate  (cytosol)

2. 3-hydroxyisobutyrate dehydrogenase (HIBDkt), EC 1.1.1.35
   NAD+ + 3-Hydroxy-2-methylpropanoate → H+ + NADH + (S)-Methylmalonate semialdehyde  (cytosol)
   Genes: WP_031938400.1

3. Acetolactate synthase (ACLS), EC 2.2.1.6
   H+ + 2 Pyruvate → (S)-2-Acetolactate + CO2  (cytosol)
   Genes: (WP_031937326.1 and WP_031938961.1) or (WP_031938961.1 and WP_031938962.1)

4. Acyl CoA dehydrogenase  isobutyryl CoA (ACOADH2), EC 1.3.99.2
   O2 + 2 Isobutyryl-CoA → 2 H2O + 2 2-Methylprop-2-enoyl-CoA  (cytosol)
   Genes: WP_031937744.1 or WP_031938221.1

5. Dihydroxy-acid dehydratase (2,3-dihydroxy-3-methylbutanoate) (DHAD1), EC 4.2.1.9
   (R)-2,3-Dihydroxy-3-methylbutanoate → 3-Methyl-2-oxobutanoate + H2O  (cytosol)
   Genes: WP_031937826.1 or WP_031938964.1 or WP_031940251.1

6. 2-isopropylmalate synthase (IPPS), EC 2.3.3.13
   3-Methyl-2-oxobutanoate + Acetyl-CoA + H2O → 3-Carboxy-3-hydroxy-4-methylpentanoate + CoA + H+  (cytosol)
   Genes: WP_031939225.1 or WP_031939318.1

7. 2-isopropylmalate hydratase (IPPMIb), EC 4.2.1.33
   2-Isopropylmaleate + H2O ⇌ 3-Carboxy-3-hydroxy-4-methylpentanoate  (cytosol)
   Genes: WP_031938951.1 and WP_031938952.1

8. Valine transaminase (VALTA), EC 2.6.1.6
   2-Oxoglutarate + L-Valine ⇌ 3-Methyl-2-oxobutanoate + L-Glutamate  (cytosol)
   Genes: WP_031938165.1 or WP_031940881.1

9. Isoleucine transaminase (ILETA), EC 2.6.1.42
   2-Oxoglutarate + L-Isoleucine ⇌ (S)-3-Methyl-2-oxopentanoate + L-Glutamate  (cytosol)
   Genes: WP_031938165.1 or WP_031940881.1

10. Leucine transaminase (LEUTA), EC 2.6.1.67
   2-Oxoglutarate + L-Leucine ⇌ 4-Methyl-2-oxopentanoate + L-Glutamate  (cytosol)
   Genes: WP_031938165.1 or WP_031940881.1

11. Leucine transaminase (irreversible) (LEUTAi), EC 2.6.1.67
   4-Methyl-2-oxopentanoate + L-Glutamate → 2-Oxoglutarate + L-Leucine  (cytosol)
   Genes: WP_031938165.1

12. 3-isopropylmalate dehydrogenase (IPMD), EC 1.1.1.85
   3-Carboxy-2-hydroxy-4-methylpentanoate + NAD+ → 3-Carboxy-4-methyl-2-oxopentanoate + H+ + NADH  (cytosol)
   Genes: WP_031938958.1

13. 2-Oxo-4-methyl-3-carboxypentanoate decarboxylation (OMCDC), EC 1.1.1.85
   3-Carboxy-4-methyl-2-oxopentanoate + H+ → 4-Methyl-2-oxopentanoate + CO2  (cytosol)
   Genes: none (spontaneous)

14. 3-isopropylmalate dehydratase (IPPMIa), EC 4.2.1.33
   3-Carboxy-2-hydroxy-4-methylpentanoate ⇌ 2-Isopropylmaleate + H2O  (cytosol)
   Genes: WP_031938951.1 and WP_031938952.1

15. L-threonine deaminase (THRD_L), EC 4.3.1.19
   L-Threonine → 2-Oxobutanoate + Ammonium  (cytosol)
   Genes: WP_031937118.1

16. 2-aceto-2-hydroxybutanoate synthase (ACHBS), EC 2.2.1.6
   2-Oxobutanoate + H+ + Pyruvate → (S)-2-Aceto-2-hydroxybutanoate + CO2  (cytosol)

17. Ketol-acid reductoisomerase (2-Acetolactate) (KARA2), EC 1.1.1.86
   (S)-2-Aceto-2-hydroxybutanoate + H+ + NADPH ⇌ (R)-2,3-Dihydroxy-3-methylpentanoate + NADP+  (cytosol)
   Genes: WP_031938960.1

18. Dihydroxy-acid dehydratase (2,3-dihydroxy-3-methylpentanoate) (DHAD2), EC 4.2.1.9
   (R)-2,3-Dihydroxy-3-methylpentanoate → (S)-3-Methyl-2-oxopentanoate + H2O  (cytosol)
   Genes: WP_031938964.1 or WP_031940251.1

Genes: WP_031937326.1, WP_031938961.1, WP_031938962.1, WP_031937744.1, WP_031938221.1, WP_031937826.1, WP_031938964.1, WP_031940251.1, WP_031938400.1, WP_031938165.1, WP_031940881.1, WP_031938958.1, WP_031938951.1, WP_031938952.1, WP_031939225.1, WP_031939318.1, WP_031938960.1, WP_031937118.1